AGORA2 Neisseria mucosa C102: Glycerophospholipid metabolism (part 2 of 2)
Organism: Neisseria mucosa C102
129 reactions and 45 genes.
Reactions are grouped by the subsystem they have in other AGORA2 strains.

66. isohexadecanoyl-phosphatidylserine decarboxylase, EC 4.1.1.65
   proton + Phosphatidylserine (14-methyl-pentadecanoyl, iso-C16) → Carbon dioxide + Phosphatidylethanolamine (14-methyl-pentadecanoyl, iso-C16)  (cytoplasm)
   Genes: HMPREF0604_RS00290 or WP_003745623.1
   MetaNetX MNXR28694

67. isohexadecanoyl-glycerol-3-phosphate O-acyltransferase, EC 2.3.1.15
   Glycerol 3-phosphate + proton + fa6coa,Iso-C16:0 CoA Isohexadecanoyl-CoA → 1-isohexadecanoyl-sn-glycerol 3-phosphate (14-methyl-pentadecanoyl, iso-C16) + Coenzyme A  (cytoplasm)
   Genes: WP_003747215.1 or (HMPREF0604_RS04545 and HMPREF0604_RS08860)
   MetaNetX MNXR28667

68. anteisopentadecanoyl-1-acylglycerol-3-phosphate O-acyltransferase, EC 2.3.1.51
   1-anteisopentadecanoyl-sn-glycerol 3-phosphate (12-methyl-tetradecanoyl, anteiso-C15) + fa4coa,Anteiso-C15:0 CoA Anteisopentadecanoyl-CoA → Coenzyme A + proton + 1,2-dianteisopentadecanoyl-sn-glycerol 3-phosphate (12-methyl-tetradecanoyl, anteiso-C15)  (cytoplasm)
   Genes: HMPREF0604_RS04645 or HMPREF0604_RS04325 or HMPREF0604_RS09495 or HMPREF0604_RS08405 or WP_003746415.1 or WP_003747252.1 or WP_003749154.1
   MetaNetX MNXR28675

69. anteisopentadecanoyl-phosphatidate cytidylyltransferase, EC 2.7.7.41
   CTP + proton + 1,2-dianteisopentadecanoyl-sn-glycerol 3-phosphate (12-methyl-tetradecanoyl, anteiso-C15) → CDP-1,2-dianteisopentadecanoylglycerol (12-methyl-tetradecanoyl, anteiso-C15) + Diphosphate  (cytoplasm)
   Genes: HMPREF0604_RS06195 or WP_003748763.1 or WP_003747897.1 or HMPREF0604_RS08410
   MetaNetX MNXR80505

70. anteisopentadecanoyl-CDPdiacylglycerolsn-glycerol-3-phosphate 3-phosphatidyltransferase, EC 2.7.8.5
   CDP-1,2-dianteisopentadecanoylglycerol (12-methyl-tetradecanoyl, anteiso-C15) + Glycerol 3-phosphate → CMP + proton + Phosphatidylglycerophosphate (12-methyl-tetradecanoyl, anteiso-C15)  (cytoplasm)
   Genes: HMPREF0604_RS08370 or HMPREF0604_RS01655 or WP_003679552.1
   MetaNetX MNXR28720

71. anteisopentadecanoyl-Phosphatidylglycerophosphate phosphohydrolase, EC 3.1.3.27
   Water + Phosphatidylglycerophosphate (12-methyl-tetradecanoyl, anteiso-C15) → Phosphatidylglycerol (12-methyl-tetradecanoyl, anteiso-C15) + hydrogenphosphate  (cytoplasm)
   Genes: WP_003747579.1 or HMPREF0604_RS05515
   MetaNetX MNXR28726

72. anteisopentadecanoyl-CDPdiacylglycerol-serine O-phosphatidyltransferase, EC 2.7.8.8
   CDP-1,2-dianteisopentadecanoylglycerol (12-methyl-tetradecanoyl, anteiso-C15) + L-serine → CMP + proton + Phosphatidylserine (12-methyl-tetradecanoyl, anteiso-C15)  (cytoplasm)
   Genes: WP_003746086.1 or HMPREF0604_RS01550
   MetaNetX MNXR28687

73. anteisopentadecanoyl-phosphatidylserine decarboxylase, EC 4.1.1.65
   proton + Phosphatidylserine (12-methyl-tetradecanoyl, anteiso-C15) → Carbon dioxide + Phosphatidylethanolamine (12-methyl-tetradecanoyl, anteiso-C15)  (cytoplasm)
   Genes: WP_003745623.1 or HMPREF0604_RS00290
   MetaNetX MNXR28693

74. anteisopentadecanoyl-glycerol-3-phosphate O-acyltransferase, EC 2.3.1.15
   fa4coa,Anteiso-C15:0 CoA Anteisopentadecanoyl-CoA + Glycerol 3-phosphate + proton → 1-anteisopentadecanoyl-sn-glycerol 3-phosphate (12-methyl-tetradecanoyl, anteiso-C15) + Coenzyme A  (cytoplasm)
   Genes: WP_003747215.1 or (HMPREF0604_RS04545 and HMPREF0604_RS08860)
   MetaNetX MNXR28666

75. anteisoheptadecanoyl-1-acylglycerol-3-phosphate O-acyltransferase, EC 2.3.1.51
   1-anteisoheptadecanoyl-sn-glycerol 3-phosphate (14-methyl-hexadecanoyl, anteiso-C17) + fa12coa,Anteiso-C17:0 CoA Anteisoheptadecanoyl-CoA → Coenzyme A + 1,2-dianteisoheptadecanoyl-sn-glycerol 3-phosphate (14-methyl-hexadecanoyl, anteiso-C17)  (cytoplasm)
   Genes: WP_003749154.1 or WP_003746415.1 or WP_003747252.1 or HMPREF0604_RS08405 or HMPREF0604_RS04325 or HMPREF0604_RS09495 or HMPREF0604_RS04645
   MetaNetX MNXR28671

76. anteisoheptadecanoyl-phosphatidate cytidylyltransferase, EC 2.7.7.41
   CTP + proton + 1,2-dianteisoheptadecanoyl-sn-glycerol 3-phosphate (14-methyl-hexadecanoyl, anteiso-C17) → CDP-1,2-dianteisoheptadecanoylglycerol (14-methyl-hexadecanoyl, anteiso-C17) + Diphosphate  (cytoplasm)
   Genes: HMPREF0604_RS06195 or WP_003748763.1 or HMPREF0604_RS08410 or WP_003747897.1
   MetaNetX MNXR80502

77. anteisoheptadecanoyl-CDPdiacylglycerolsn-glycerol-3-phosphate 3-phosphatidyltransferase, EC 2.7.8.5
   CDP-1,2-dianteisoheptadecanoylglycerol (14-methyl-hexadecanoyl, anteiso-C17) + Glycerol 3-phosphate → CMP + proton + Phosphatidylglycerophosphate (14-methyl-hexadecanoyl, anteiso-C17)  (cytoplasm)
   Genes: HMPREF0604_RS01655 or WP_003679552.1 or HMPREF0604_RS08370
   MetaNetX MNXR28717

78. anteisoheptadecanoyl-Phosphatidylglycerophosphate phosphohydrolase, EC 3.1.3.27
   Water + Phosphatidylglycerophosphate (14-methyl-hexadecanoyl, anteiso-C17) → Phosphatidylglycerol (14-methyl-hexadecanoyl, anteiso-C17) + hydrogenphosphate  (cytoplasm)
   Genes: WP_003747579.1 or HMPREF0604_RS05515
   MetaNetX MNXR28723

79. anteisoheptadecanoyl-CDPdiacylglycerol-serine O-phosphatidyltransferase, EC 2.7.8.8
   CDP-1,2-dianteisoheptadecanoylglycerol (14-methyl-hexadecanoyl, anteiso-C17) + L-serine → CMP + proton + Phosphatidylserine (14-methyl-hexadecanoyl, anteiso-C17)  (cytoplasm)
   Genes: HMPREF0604_RS01550 or WP_003746086.1
   MetaNetX MNXR28684

80. anteisoheptadecanoyl-phosphatidylserine decarboxylase, EC 4.1.1.65
   proton + Phosphatidylserine (14-methyl-hexadecanoyl, anteiso-C17) → Carbon dioxide + Phosphatidylethanolamine (14-methyl-hexadecanoyl, anteiso-C17)  (cytoplasm)
   Genes: HMPREF0604_RS00290 or WP_003745623.1
   MetaNetX MNXR28690

81. anteisoheptadecanoyl-glycerol-3-phosphate O-acyltransferase, EC 2.3.1.15
   fa12coa,Anteiso-C17:0 CoA Anteisoheptadecanoyl-CoA + Glycerol 3-phosphate → 1-anteisoheptadecanoyl-sn-glycerol 3-phosphate (14-methyl-hexadecanoyl, anteiso-C17) + Coenzyme A  (cytoplasm)
   Genes: WP_003747215.1 or (HMPREF0604_RS04545 and HMPREF0604_RS08860)
   MetaNetX MNXR28663

82. N-Acyl-L-amino-acid amidohydrolase
   N-Acyl-L-amino acid + Water ⇌ R total + proton + L-2-Amino acid  (cytoplasm)
   Genes: WP_003748705.1

83. 6-carboxyhexanoate-CoA ligase, EC 6.2.1.14
   ATP + Coenzyme A + Pimelate → AMP + Pimeloyl-CoA + Diphosphate  (cytoplasm)
   MetaNetX MNXR1141

84. Choline dehydrogenase (NADP)
   Choline + Nicotinamide adenine dinucleotide phosphate ⇌ betaine aldehyde + proton + Nicotinamide adenine dinucleotide phosphate - reduced  (cytoplasm)
   Genes: HMPREF0604_RS07095 or HMPREF0604_RS00990 or WP_003745786.1 or HMPREF0604_RS00720

85. CTP:D-fructose-6-phosphate 1-phosphotransferase
   CTP + D-Fructose 6-phosphate ⇌ CDP + D-Fructose 1,6-bisphosphate + proton  (cytoplasm)
   Genes: WP_003745909.1 or HMPREF0604_RS01045

86. Ethanolamine-Phosphate Cytidylyltransferase, EC 2.7.7.14
   (2-Aminoethyl)phosphonate + CTP + proton → CMP-2-aminoethylphosphonate + Diphosphate  (cytoplasm)
   Genes: HMPREF0604_RS10025

87. glycerol-3-phosphate acyltransferase (C12:0), EC 2.3.1.15
   Dodecanoyl-ACP (n-C12:0ACP) + Glycerol 3-phosphate → 1-acyl-sn-glycerol 3-phosphate(2-) + acyl carrier protein  (cytoplasm)
   Genes: WP_003747215.1 or (HMPREF0604_RS04545 and HMPREF0604_RS08860)
   MetaNetX MNXR55513

88. 1-tetradecanoyl-sn-glycerol 3-phosphate O-acyltransferase (n-C12:0), EC 2.3.1.51
   1-acyl-sn-glycerol 3-phosphate(2-) + Dodecanoyl-ACP (n-C12:0ACP) → acyl carrier protein + 1,2-didodecanoyl-sn-glycerol 3-phosphate  (cytoplasm)
   Genes: WP_003749154.1 or WP_003746415.1 or WP_003747252.1 or HMPREF0604_RS08405 or HMPREF0604_RS04325 or HMPREF0604_RS09495 or HMPREF0604_RS04645
   MetaNetX MNXR68311

89. CDP-diacylglycerol synthetase (n-C12:0), EC 2.7.7.41
   CTP + proton + 1,2-didodecanoyl-sn-glycerol 3-phosphate → CDP-1,2-didodecanoylglycerol + Diphosphate  (cytoplasm)
   Genes: WP_003748763.1 or HMPREF0604_RS06195 or WP_003747897.1 or HMPREF0604_RS08410
   MetaNetX MNXR68647

90. Phosphatidylglycerol synthase (n-C12:0), EC 2.7.8.5
   CDP-1,2-didodecanoylglycerol + Glycerol 3-phosphate → CMP + proton + Phosphatidylglycerophosphate (didodecanoyl, n-C12:0)  (cytoplasm)
   Genes: WP_003679552.1 or HMPREF0604_RS01655 or HMPREF0604_RS08370
   MetaNetX MNXR69692

91. phosphatidylglycerol phosphate phosphatase (n-C14:0), EC 3.1.3.27
   Water + Phosphatidylglycerophosphate (didodecanoyl, n-C12:0) → Phosphatidylglycerol (didodecanoyl, n-C12:0) + hydrogenphosphate  (cytoplasm)
   Genes: HMPREF0604_RS05515 or WP_003747579.1
   MetaNetX MNXR69680

92. Phosphatidylserine syntase (n-C12:0), EC 2.7.8.8
   CDP-1,2-didodecanoylglycerol + L-serine → CMP + proton + phosphatidylserine (didodecanoyl, n-C12:0)  (cytoplasm)
   Genes: WP_003746086.1 or HMPREF0604_RS01550
   MetaNetX MNXR69812

93. Phosphatidylserine decarboxylase (n-C12:0), EC 4.1.1.65
   proton + phosphatidylserine (didodecanoyl, n-C12:0) → Carbon dioxide + phosphatidylethanolamine (didodecanoyl, n-C12:0)  (cytoplasm)
   Genes: HMPREF0604_RS00290 or WP_003745623.1
   MetaNetX MNXR84034

94. glycerol-3-phosphate acyltransferase (C14:0), EC 2.3.1.15
   Glycerol 3-phosphate + Myristoyl-ACP (n-C14:0ACP) → 1-tetradecanoyl-sn-glycerol 3-phosphate + acyl carrier protein  (cytoplasm)
   Genes: WP_003747215.1 or (HMPREF0604_RS08860 and HMPREF0604_RS04545)
   MetaNetX MNXR69065

95. 1-tetradecanoyl-sn-glycerol 3-phosphate O-acyltransferase (n-C14:0), EC 2.3.1.51
   1-tetradecanoyl-sn-glycerol 3-phosphate + Myristoyl-ACP (n-C14:0ACP) → acyl carrier protein + 1,2-ditetradecanoyl-sn-glycerol 3-phosphate  (cytoplasm)
   Genes: HMPREF0604_RS04325 or HMPREF0604_RS09495 or HMPREF0604_RS04645 or WP_003747252.1 or WP_003746415.1 or WP_003749154.1 or HMPREF0604_RS08405
   MetaNetX MNXR81582

96. glycerol-3-phosphate acyltransferase (C14:1), EC 2.3.1.15
   Glycerol 3-phosphate + cis-tetradec-7-enoyl-[acyl-carrier protein] (n-C14:1) → 1-tetradec-7-enoyl-sn-glycerol 3-phosphate + acyl carrier protein  (cytoplasm)
   Genes: WP_003747215.1 or (HMPREF0604_RS08860 and HMPREF0604_RS04545)
   MetaNetX MNXR69066

97. 1-tetradec-7-enoyl-sn-glycerol 3-phosphate O-acyltransferase (n-C14:1), EC 2.3.1.51
   1-tetradec-7-enoyl-sn-glycerol 3-phosphate + cis-tetradec-7-enoyl-[acyl-carrier protein] (n-C14:1) → acyl carrier protein + 1,2-ditetradec-7-enoyl-sn-glycerol 3-phosphate  (cytoplasm)
   Genes: WP_003746415.1 or WP_003747252.1 or WP_003749154.1 or HMPREF0604_RS08405 or HMPREF0604_RS09495 or HMPREF0604_RS04325 or HMPREF0604_RS04645
   MetaNetX MNXR68313

98. CDP-diacylglycerol synthetase (n-C14:1), EC 2.7.7.41
   CTP + proton + 1,2-ditetradec-7-enoyl-sn-glycerol 3-phosphate → CDP-1,2-ditetradec-7-enoylglycerol + Diphosphate  (cytoplasm)
   Genes: WP_003747897.1 or HMPREF0604_RS08410 or WP_003748763.1 or HMPREF0604_RS06195
   MetaNetX MNXR68649

99. Phosphatidylglycerol synthase (n-C14:1), EC 2.7.8.5
   CDP-1,2-ditetradec-7-enoylglycerol + Glycerol 3-phosphate → CMP + proton + Phosphatidylglycerophosphate (ditetradec-7-enoyl, n-C14:1)  (cytoplasm)
   Genes: WP_003679552.1 or HMPREF0604_RS01655 or HMPREF0604_RS08370
   MetaNetX MNXR69694

100. phosphatidylglycerol phosphate phosphatase (n-C14:1), EC 3.1.3.27
   Water + Phosphatidylglycerophosphate (ditetradec-7-enoyl, n-C14:1) → Phosphatidylglycerol (ditetradec-7-enoyl, n-C14:1) + hydrogenphosphate  (cytoplasm)
   Genes: WP_003747579.1 or HMPREF0604_RS05515
   MetaNetX MNXR94244

101. Phosphatidylserine syntase (n-C14:1), EC 2.7.8.8
   CDP-1,2-ditetradec-7-enoylglycerol + L-serine → CMP + proton + phosphatidylserine (ditetradec-7-enoyl, n-C14:1)  (cytoplasm)
   Genes: HMPREF0604_RS01550 or WP_003746086.1
   MetaNetX MNXR69814

102. Phosphatidylserine decarboxylase (n-C14:1), EC 4.1.1.65
   proton + phosphatidylserine (ditetradec-7-enoyl, n-C14:1) → Carbon dioxide + phosphatidylethanolamine (ditetradec-7-enoyl, n-C14:1)  (cytoplasm)
   Genes: HMPREF0604_RS00290 or WP_003745623.1
   MetaNetX MNXR94266

103. glycerol-3-phosphate acyltransferase (C16:0), EC 2.3.1.15
   Glycerol 3-phosphate + Palmitoyl-ACP (n-C16:0ACP) → 1-hexadecanoyl-sn-glycerol 3-phosphate + acyl carrier protein  (cytoplasm)
   Genes: WP_003747215.1 or (HMPREF0604_RS04545 and HMPREF0604_RS08860)
   MetaNetX MNXR69067

104. 1-hexadecanoyl-sn-glycerol 3-phosphate O-acyltransferase (n-C16:0), EC 2.3.1.51
   1-hexadecanoyl-sn-glycerol 3-phosphate + Palmitoyl-ACP (n-C16:0ACP) → acyl carrier protein + 1,2-dihexadecanoyl-sn-glycerol 3-phosphate  (cytoplasm)
   Genes: HMPREF0604_RS08405 or WP_003749154.1 or WP_003746415.1 or WP_003747252.1 or HMPREF0604_RS04645 or HMPREF0604_RS04325 or HMPREF0604_RS09495
   MetaNetX MNXR81583

105. glycerol-3-phosphate acyltransferase (C16:1), EC 2.3.1.15
   Glycerol 3-phosphate + cis-hexadec-9-enoyl-[acyl-carrier protein] (n-C16:1) → 1-hexadec-9-enoyl-sn-glycerol 3-phosphate + acyl carrier protein  (cytoplasm)
   Genes: WP_003747215.1 or (HMPREF0604_RS04545 and HMPREF0604_RS08860)
   MetaNetX MNXR82925

106. 1-hexadec-7-enoyl-sn-glycerol 3-phosphate O-acyltransferase (n-C16:1), EC 2.3.1.51
   1-hexadec-9-enoyl-sn-glycerol 3-phosphate + cis-hexadec-9-enoyl-[acyl-carrier protein] (n-C16:1) → acyl carrier protein + 1,2-dihexadec-9-enoyl-sn-glycerol 3-phosphate  (cytoplasm)
   Genes: HMPREF0604_RS08405 or WP_003749154.1 or WP_003746415.1 or WP_003747252.1 or HMPREF0604_RS04645 or HMPREF0604_RS04325 or HMPREF0604_RS09495
   MetaNetX MNXR81585

107. CDP-diacylglycerol synthetase (n-C16:1), EC 2.7.7.41
   CTP + proton + 1,2-dihexadec-9-enoyl-sn-glycerol 3-phosphate → CDP-1,2-dihexadec-9-enoylglycerol + Diphosphate  (cytoplasm)
   Genes: HMPREF0604_RS08410 or WP_003747897.1 or HMPREF0604_RS06195 or WP_003748763.1
   MetaNetX MNXR68652

108. Phosphatidylglycerol synthase (n-C16:1), EC 2.7.8.5
   CDP-1,2-dihexadec-9-enoylglycerol + Glycerol 3-phosphate → CMP + proton + Phosphatidylglycerophosphate (dihexadec-9-enoyl, n-C16:1)  (cytoplasm)
   Genes: WP_003679552.1 or HMPREF0604_RS01655 or HMPREF0604_RS08370
   MetaNetX MNXR69697

109. phosphatidylglycerol phosphate phosphatase (n-C16:1), EC 3.1.3.27
   Water + Phosphatidylglycerophosphate (dihexadec-9-enoyl, n-C16:1) → Phosphatidylglycerol (dihexadec-9-enoyl, n-C16:1) + hydrogenphosphate  (cytoplasm)
   Genes: HMPREF0604_RS05515 or WP_003747579.1
   MetaNetX MNXR69685

110. Phosphatidylserine syntase (n-C16:1), EC 2.7.8.8
   CDP-1,2-dihexadec-9-enoylglycerol + L-serine → CMP + proton + phosphatidylserine (dihexadec-9-enoyl, n-C16:1)  (cytoplasm)
   Genes: WP_003746086.1 or HMPREF0604_RS01550
   MetaNetX MNXR69816

111. Phosphatidylserine decarboxylase (n-C16:1), EC 4.1.1.65
   proton + phosphatidylserine (dihexadec-9-enoyl, n-C16:1) → Carbon dioxide + phosphatidylethanolamine (dihexadec-9enoyl, n-C16:1)  (cytoplasm)
   Genes: HMPREF0604_RS00290 or WP_003745623.1
   MetaNetX MNXR84036

112. glycerol-3-phosphate acyltransferase (C18:0), EC 2.3.1.15
   Glycerol 3-phosphate + Octadecanoyl-ACP (n-C18:0ACP) → 1-octadecanoyl-sn-glycerol 3-phosphate + acyl carrier protein  (cytoplasm)
   Genes: WP_003747215.1 or (HMPREF0604_RS08860 and HMPREF0604_RS04545)
   MetaNetX MNXR82926

113. 1-octadecanoyl-sn-glycerol 3-phosphate O-acyltransferase (n-C18:0), EC 2.3.1.51
   1-octadecanoyl-sn-glycerol 3-phosphate + Octadecanoyl-ACP (n-C18:0ACP) → acyl carrier protein + 1,2-dioctadecanoyl-sn-glycerol 3-phosphate  (cytoplasm)
   Genes: HMPREF0604_RS08405 or WP_003747252.1 or WP_003746415.1 or WP_003749154.1 or HMPREF0604_RS04645 or HMPREF0604_RS04325 or HMPREF0604_RS09495
   MetaNetX MNXR81586

114. glycerol-3-phosphate acyltransferase (C18:1), EC 2.3.1.15
   Glycerol 3-phosphate + cis-octadec-11-enoyl-[acyl-carrier protein] (n-C18:1) → 1-octadec-11-enoyl-sn-glycerol 3-phosphate + acyl carrier protein  (cytoplasm)
   Genes: WP_003747215.1 or (HMPREF0604_RS04545 and HMPREF0604_RS08860)
   MetaNetX MNXR82928

115. 1-octadec-7-enoyl-sn-glycerol 3-phosphate O-acyltransferase (n-C18:1), EC 2.3.1.51
   1-octadec-11-enoyl-sn-glycerol 3-phosphate + cis-octadec-11-enoyl-[acyl-carrier protein] (n-C18:1) → acyl carrier protein + 1,2-dioctadec-11-enoyl-sn-glycerol 3-phosphate  (cytoplasm)
   Genes: HMPREF0604_RS04645 or HMPREF0604_RS04325 or HMPREF0604_RS09495 or HMPREF0604_RS08405 or WP_003749154.1 or WP_003747252.1 or WP_003746415.1
   MetaNetX MNXR81588

116. CDP-diacylglycerol synthetase (n-C18:1), EC 2.7.7.41
   CTP + proton + 1,2-dioctadec-11-enoyl-sn-glycerol 3-phosphate → CDP-1,2-dioctadec-11-enoylglycerol + Diphosphate  (cytoplasm)
   Genes: WP_003747897.1 or HMPREF0604_RS08410 or HMPREF0604_RS06195 or WP_003748763.1
   MetaNetX MNXR68654

117. Phosphatidylglycerol synthase (n-C18:1), EC 2.7.8.5
   CDP-1,2-dioctadec-11-enoylglycerol + Glycerol 3-phosphate → CMP + proton + Phosphatidylglycerophosphate (dioctadec-11-enoyl, n-C18:1)  (cytoplasm)
   Genes: HMPREF0604_RS08370 or HMPREF0604_RS01655 or WP_003679552.1
   MetaNetX MNXR69699

118. phosphatidylglycerol phosphate phosphatase (n-C18:1), EC 3.1.3.27
   Water + Phosphatidylglycerophosphate (dioctadec-11-enoyl, n-C18:1) → Phosphatidylglycerol (dioctadec-11-enoyl, n-C18:1) + hydrogenphosphate  (cytoplasm)
   Genes: HMPREF0604_RS05515 or WP_003747579.1
   MetaNetX MNXR69687

119. Phosphatidylserine syntase (n-C18:1), EC 2.7.8.8
   CDP-1,2-dioctadec-11-enoylglycerol + L-serine → CMP + proton + phosphatidylserine (dioctadec-11-enoyl, n-C18:1)  (cytoplasm)
   Genes: HMPREF0604_RS01550 or WP_003746086.1
   MetaNetX MNXR69818

120. Phosphatidylserine decarboxylase (n-C18:1), EC 4.1.1.65
   proton + phosphatidylserine (dioctadec-11-enoyl, n-C18:1) → Carbon dioxide + phosphatidylethanolamine (dioctadec-11-enoyl, n-C18:1)  (cytoplasm)
   Genes: HMPREF0604_RS00290 or WP_003745623.1
   MetaNetX MNXR69807

121. Glycerol-3-Phosphate Dehydrogenase (NAD), EC 1.1.1.94
   Glycerol 3-phosphate + Nicotinamide adenine dinucleotide ⇌ Dihydroxyacetone phosphate + proton + Nicotinamide adenine dinucleotide - reduced  (cytoplasm)
   Genes: HMPREF0604_RS09080 or HMPREF0604_RS09080
   MetaNetX MNXR2438

122. Alkaline Phosphatase, EC 3.1.3.1
   Dihydroxyacetone phosphate + Water → glycerone + hydrogenphosphate  (cytoplasm)
   Genes: HMPREF0604_RS03280 or HMPREF0604_RS00445
   MetaNetX MNXR662

123. glycerol-3-phosphate dehydrogenase (NADP), EC 1.1.1.94
   Glycerol 3-phosphate + Nicotinamide adenine dinucleotide phosphate → Dihydroxyacetone phosphate + proton + Nicotinamide adenine dinucleotide phosphate - reduced  (cytoplasm)
   Genes: HMPREF0604_RS09080 or HMPREF0604_RS09080
   Rhea 11099; KEGG R00844; MetaNetX MNXR99877

124. glycerol-3-phosphate dehydrogenase (ubiquinone-8), EC 1.1.99.5
   Glycerol 3-phosphate + Ubiquinone-8 → Dihydroxyacetone phosphate + Ubiquinol-8  (cytoplasm)
   Genes: WP_003749007.1
   MetaNetX MNXR69074

125. glycerol 3 phosphate dehydrogenase FAD irreversible
   Flavin adenine dinucleotide oxidized + Glycerol 3-phosphate → Dihydroxyacetone phosphate + Flavin adenine dinucleotide reduced  (cytoplasm)
   Genes: WP_003749007.1

126. Lysolecithin 2,3-acylmutase
   2-Acyl-Sn-Glycero-3-Phosphocholine ⇌ lysophosphatidylcholine  (cytoplasm)
   Genes: HMPREF0604_RS05450 or WP_003747557.1

127. CTP:N-methylethanolamine-phosphate cytidylyltransferase
   N-methylethanolaminium phosphate(1-) + CTP + proton ⇌ CDP-N-methylethanolamine + Diphosphate  (cytoplasm)
   Genes: WP_003746946.1 or HMPREF0604_RS03850

128. Phosphoethanolamine Cytidyltransferase, EC 2.7.7.14
   CTP + O-phosphonatoethanaminium(1-) + proton → CDP-ethanolamine(1-) + Diphosphate  (cytoplasm)
   Genes: HMPREF0604_RS10025
   Rhea 24595; KEGG R02038; MetaNetX MNXR102498

129. Alkyl Acylglycerol Phosphoethanolamine Transferase
   1-alkyl 2-acylglycerol + CDP-ethanolamine(1-) + proton → 1-alkyl 2-acylglycerol 3-phosphoethanolamine + CMP + Water  (cytoplasm)
   Genes: HMPREF0604_RS07215 or WP_003685861.1